5-phospho-alpha-D-ribose 1-diphosphate biosynthesis in Thiorhodovibrio frisius

Class: Metabolic intermediate biosynthesis. Proteins placed by automatic annotation (unreviewed entries).

Sub-pathway: 5-phospho-alpha-D-ribose 1-diphosphate from D-ribose 5-phosphate (route I)
Step 1 of 1: ribose-phosphate diphosphokinase (EC 2.7.6.1). Genes: prs (Thi970DRAFT_01933, H8Z2X3)
  D-ribose 5-phosphate + ATP = 5-phospho-alpha-D-ribose 1-diphosphate + AMP + H(+) [RHEA:15609]
